One subsystem of EMBL GEMs Facklamia sourekii ATCC 700629, a genome-scale metabolic model of Facklamia sourekii ATCC 700629: 6 reactions and 3 genes.
The model file names no subsystems; reactions are grouped by the subsystem or pathway that their identifiers have in BiGG, VMH, KEGG or MetaCyc, so a group may be only a fragment of its pathway.

1. Allantoinase, EC 3.5.2.5
   Allantoin + H2O → Allantoate + H+  (cytosol)
   Genes: WP_028119438.1

2. Carbamate kinase, EC 2.7.2.2
   ATP + CO2 + Ammonium ⇌ ADP + Carbamoyl phosphate + 2 H+  (cytosol)
   Genes: WP_028119445.1

3. Nitrite Reductase (Ubiquinole-8, periplasm)
   3 Ubiquinol-8 [cytosol] + 2 H+ [periplasm] + Nitrite [periplasm] → 3 Ubiquinone-8 [cytosol] + 2 H2O [periplasm] + Ammonium [periplasm]

4. Nitrite Reductase (Menaquinole-8, periplasm)
   3 Menaquinol 8 [cytosol] + 2 H+ [periplasm] + Nitrite [periplasm] → 3 Menaquinone 8 [cytosol] + 2 H2O [periplasm] + Ammonium [periplasm]

5. Oxamate transcarbamoylase, EC 2.1.3.5
   Oxalureate + Phosphate → Carbamoyl phosphate + Oxamate  (cytosol)

6. Ureidoglycolate hydrolase, EC 3.5.3.19
   2 H+ + H2O + (-)-Ureidoglycolate → CO2 + Glyoxylate + 2 Ammonium  (cytosol)
   Genes: WP_028119232.1

Genes: WP_028119438.1, WP_028119445.1, WP_028119232.1

Subsystem: Nitrogen metabolism